Glycerol degradation via glycerol kinase pathway in Cyprinodon variegatus

Class: Polyol metabolism. Proteins placed by automatic annotation (unreviewed entries).

Sub-pathway: sn-glycerol 3-phosphate from glycerol
Step 1 of 1: glycerol kinase (EC 2.7.1.30). Genes: ENSCVAG00000018064.1 (A0A3Q2EC52)
  glycerol + ATP = sn-glycerol 3-phosphate + ADP + H(+) [RHEA:21644]

Not placed at a step:
Other members. Genes: ENSCVAG00000018064.1 (A0A3Q2D949), ENSCVAG00000021783.1 (A0A3Q2EI23)
